EMBL GEMs Enterococcus thailandicus F0711D 46: Nitrogen metabolism
Organism: Enterococcus thailandicus F0711D 46
4 reactions and 2 genes.
The model file names no subsystems; reactions are grouped by the subsystem or pathway that their identifiers have in BiGG, VMH, KEGG or MetaCyc, so a group may be only a fragment of its pathway.

1. Allantoinase (ALLTN), EC 3.5.2.5
   Allantoin + H2O → Allantoate + H+  (cytosol)
   Genes: iadA

2. Carbamate kinase (CBMKr), EC 2.7.2.2
   ATP + CO2 + Ammonium ⇌ ADP + Carbamoyl phosphate + 2 H+  (cytosol)
   Genes: WP_067484201.1

3. Nitrite Reductase (Ubiquinole-8, periplasm) (NTRIR3pp)
   3 Ubiquinol-8 [cytosol] + 2 H+ [periplasm] + Nitrite [periplasm] → 3 Ubiquinone-8 [cytosol] + 2 H2O [periplasm] + Ammonium [periplasm]

4. Ureidoglycolate hydrolase (UGLYCH), EC 3.5.3.19
   2 H+ + H2O + (-)-Ureidoglycolate → CO2 + Glyoxylate + 2 Ammonium  (cytosol)